Organism: Hordeum vulgare
Source: MapMan bin assignment (PLAZA 5.0)

Glucosylceramidase (6):
Horvu_MOREX_1H01G312900, Horvu_MOREX_7H01G437300, Horvu_MOREX_3H01G473200, Horvu_MOREX_7H01G438800, Horvu_MOREX_4H01G099700, Horvu_MOREX_1H01G254600

Ceramidase activities (4):
Horvu_MOREX_4H01G035200, Horvu_MOREX_3H01G185100, Horvu_MOREX_3H01G329400, Horvu_MOREX_5H01G013700

Sphingosine kinase (2):
Horvu_MOREX_2H01G271000 Horvu_MOREX_3H01G464900

Sphingosine-1-phosphate lyase (1):
Horvu_MOREX_3H01G091900

MapMan bin: Lipid metabolism > lipid degradation > sphingolipid degradation
Identifier: 5.7.5
Parent bin: Lipid metabolism > lipid degradation
Child terms with annotated genes: Lipid metabolism > lipid degradation > sphingolipid degradation > glucosylceramidase (GCD) (6); Lipid metabolism > lipid degradation > sphingolipid degradation > ceramidase activities (4); Lipid metabolism > lipid degradation > sphingolipid degradation > sphingosine kinase (2); Lipid metabolism > lipid degradation > sphingolipid degradation > sphingosine-1-phosphate lyase (1)
